One subsystem of EMBL GEMs Planococcus kocurii ATCC 43650, a genome-scale metabolic model of Planococcus kocurii ATCC 43650: 6 reactions and 3 genes.
The model file names no subsystems; reactions are grouped by the subsystem or pathway that their identifiers have in BiGG, VMH, KEGG or MetaCyc, so a group may be only a fragment of its pathway.

- Cyanate + 3 H+ + Bicarbonate -> 2 CO2 + Ammonium in the cytosol. Cyanate aminohydrolase (EC 4.2.1.104), encoded by WP_058384098.1.
- Ubiquinol-8 [cytosol] + Nitrate [periplasm] -> Ubiquinone-8 [cytosol] + H2O [periplasm] + Nitrite [periplasm]. Nitrate reductase (Ubiquinol-8), no gene assigned.
- 3 Ubiquinol-8 [cytosol] + 2 H+ [periplasm] + Nitrite [periplasm] -> 3 Ubiquinone-8 [cytosol] + 2 H2O [periplasm] + Ammonium [periplasm]. Nitrite Reductase (Ubiquinole-8, periplasm), no gene assigned.
- 3 Menaquinol 8 [cytosol] + 2 H+ [periplasm] + Nitrite [periplasm] -> 3 Menaquinone 8 [cytosol] + 2 H2O [periplasm] + Ammonium [periplasm]. Nitrite Reductase (Menaquinole-8, periplasm), no gene assigned.
- NADH + 2 Nitric oxide + 2 O2 -> H+ + NAD+ + 2 Nitrate in the cytosol. Nitric oxide dioxygenase (EC 1.14.12.17), encoded by WP_058384334.1 or WP_058384335.1.
- NADPH + 2 Nitric oxide + 2 O2 -> H+ + NADP+ + 2 Nitrate in the cytosol. Nitric oxide dioxygenase (EC 1.14.12.17), encoded by WP_058384334.1 or WP_058384335.1.

Genes: WP_058384098.1, WP_058384334.1, WP_058384335.1

Subsystem: Nitrogen metabolism